Benzoate degradation in Butyricimonas sp. Marseille-P3923 (metagenomic species pangenome msp_0088)
Subsystem of Gut microbiome atlas model msp_0088, a genome-scale metabolic model of Butyricimonas sp. Marseille-P3923 (metagenomic species pangenome msp_0088). It holds 6 reactions.
The model file names no subsystems; reactions are grouped by the subsystem or pathway that their identifiers have in BiGG, VMH, KEGG or MetaCyc, so a group may be only a fragment of its pathway.

- NADPH + O2 + 2 H+ + 4-Hydroxybenzoate → H2O + NADP + CO2 + Quinol in the cytosol. 4-hydroxybenzoate,NADPH:oxygen oxidoreductase (1-hydroxylating, (EC 1.14.13.64), no gene assigned.
- NADPH + H+ + Acetoacetyl-CoA → NADP + (S)-3-Hydroxybutyryl-CoA in the cytosol. (S)-3-Hydroxybutanoyl-CoA:NADP+ oxidoreductase (EC 1.1.1.157), no gene assigned.
- H+ + Glutaconyl-1-CoA → CO2 + Crotonyl-CoA in the cytosol. Glutaconyl-1-CoA carboxy-lyase (EC 4.1.1.70), no gene assigned.
- H+ + 4-Carboxymuconolactone ⇌ CO2 + 3-oxoadipate-enol-lactone in the cytosol. 4-Carboxymuconolactone carboxy-lyase (EC 4.1.1.44), no gene assigned.
- NAD + 2-Hydroxy-2-hydropyrone-4,6-dicarboxylate → NADH + H+ + 2-Pyrone-4,6-dicarboxylate in the cytosol. 2-Hydroxy-2-hydropyrone-4,6-dicarboxylate:NAD+ 6-oxidoreductase (EC 1.2.1.45), no gene assigned.
- NADP + 2-Hydroxy-2-hydropyrone-4,6-dicarboxylate ⇌ NADPH + H+ + 2-Pyrone-4,6-dicarboxylate in the cytosol. 2-Hydroxy-2-hydropyrone-4,6-dicarboxylate:NADP+ 6-oxidoreductase (EC 1.2.1.45), no gene assigned.